MapMan bin: Protein modification > lipidation > glycophosphatidylinositol (GPI) anchor addition > GPI pre-assembly > mannosyltransferase-I complex > stabilizing component PIG-X
Species: Quercus lobata
Database: MapMan bin assignment (PLAZA 5.0)
Identifier: 18.3.4.1.3.2
Parent bin: Protein modification > lipidation > glycophosphatidylinositol (GPI) anchor addition > GPI pre-assembly > mannosyltransferase-I complex

Genes assigned to this bin (1):
- LOC115970833 (phosphatidylinositol-glycan biosynthesis class X-like protein)
